Drug metabolism - other enzymes - Methylorubrum thiocyanatum JCM 10893
KEGG pathway mthc00983
Organism: Methylorubrum thiocyanatum JCM 10893
Projected from a reference pathway through KEGG orthologs, so not all of it need apply to this organism.
Only part of this genome's gene assignments is listed here.
Class: Metabolism > Xenobiotics biodegradation and metabolism

Reactions
  5'-Deoxy-5-fluorocytidine => Doxifluridine (JP19/INN). 5'-Deoxy-5-fluorocytidine + H2O <=> 5'-Deoxy-5-fluorouridine + Ammonia (R08221, EC 3.5.4.5). Catalysed by cytidine deaminase: JCM10893A_08150.
  Doxifluridine (JP19/INN) => Fluorouracil (JP19/USP/INN). 5'-Deoxy-5-fluorouridine + Orthophosphate <=> 5-FU + 5-Deoxyribose-1-phosphate (R08222, EC 2.4.2.4). Catalysed by thymidine phosphorylase: deoA (JCM10893A_08180).
  Fluorouracil (JP19/USP/INN) <=> Floxuridine (USP/INN). 5-FU + 2-Deoxy-D-ribose 1-phosphate <=> 5-Fluorodeoxyuridine + Orthophosphate (R08230, EC 2.4.2.4). Catalysed by thymidine phosphorylase: deoA.
  6-Methylmercaptopurine => 6-Methylthiopurine 5'-monophosphate ribonucleotide. 6-Methylmercaptopurine + 5-Phospho-alpha-D-ribose 1-diphosphate <=> 6-Methylthiopurine 5'-monophosphate ribonucleotide + Diphosphate (R08238, EC 2.4.2.8). Catalysed by hypoxanthine phosphoribosyltransferase: hpt (JCM10893A_09220).
  Mercaptopurine (INN) => 6-Thioinosine-5'-monophosphate. 6-Mercaptopurine + 5-Phospho-alpha-D-ribose 1-diphosphate <=> 6-Thioinosine-5'-monophosphate + Diphosphate (R08237, EC 2.4.2.8). Catalysed by hypoxanthine phosphoribosyltransferase: hpt.
  6-Thioxanthine 5'-monophosphate => 6-Thioguanosine monophosphate. 6-Thioxanthine 5'-monophosphate + ATP + L-Glutamine + H2O <=> 6-Thioguanosine monophosphate + AMP + Diphosphate + L-Glutamate (R08244, EC 6.3.5.2). Catalysed by GMP synthase (glutamine-hydrolysing): guaA (JCM10893A_08530).
  Tioguanine (INN) => 6-Thioguanosine monophosphate. Thioguanine + 5-Phospho-alpha-D-ribose 1-diphosphate <=> 6-Thioguanosine monophosphate + Diphosphate (R08245, EC 2.4.2.8). Catalysed by hypoxanthine phosphoribosyltransferase: hpt.
